Organism: Saccharomyces cerevisiae S288C

Components:
- PGA2 (Processing of GAS1 and ALP protein 2, UniProt P53903)
- ALR1 (Magnesium transporter ALR1, UniProt Q08269)

Evidence: machine learning method evidence used in automatic assertion (ECO:0008004)

Complex: Predicted complex ALR1-PGA2
Complex Portal accession: CPX-27653